Organism: Bos taurus
Category: Metabolite Pathway / Metabolic
Propagated by homology from SMP0000015

## Steps
1. (5-L-Glutamyl)-L-amino acid => L-amino acid + Pyroglutamic acid; catalysed by Gamma-glutamylcyclotransferase (GGCT); EC 2.3.2.4; in Cytosol
2. Adenosine triphosphate + Pyroglutamic acid + 2 Water => Adenosine diphosphate + Phosphoric acid + L-Glutamic acid; catalysed by 5-oxoprolinase (OPLAH); EC 3.5.2.9; in Cytosol
3. L-Cysteine + Adenosine triphosphate + L-Glutamic acid => Adenosine diphosphate + Phosphoric acid + γ-Glutamylcysteine; catalysed by Glutamate--cysteine ligase (GCLC, GCLM); EC 6.3.2.2; in Cytosol
4. γ-Glutamylcysteine => L-Cysteine + Pyroglutamic acid; catalysed by Gamma-glutamylcyclotransferase (GGCT); EC 2.3.2.4; in Cytosol
5. Glycine + Adenosine triphosphate + γ-Glutamylcysteine => Adenosine diphosphate + Phosphoric acid + Glutathione; catalysed by Glutathione synthetase (GSS); EC 6.3.2.3; in Cytoplasm
6. Glutathione + L-amino acid => Cysteinylglycine + (5-L-Glutamyl)-L-amino acid; catalysed by Gamma-glutamyltransferase 6 (GGT6); in Cell Membrane
7. Cysteinylglycine + Water => L-Cysteine + Glycine; catalysed by Aminopeptidase N (ANPEP), Caspase-3 (CASP3); EC 3.4.11.2; in Cytosol
8. Glutathione + Bromomethane => S-(methyl)glutathione + Hydrogen bromide; catalysed by Glutathione S-transferase omega-2 (GSTO2); in Cytosol
9. S-(methyl)glutathione + Water => Methyl-S-Cysteinylglycine + L-Glutamic acid; catalysed by Gamma-glutamyltransferase 6 (GGT6); in Cytosol
10. Methyl-S-Cysteinylglycine + Water => Methyl-S-cystein + Glycine; catalysed by Caspase-3 (CASP3), Aminopeptidase N (ANPEP); EC 3.4.11.2; in Cytosol
11. Hydrogen peroxide + 2 Glutathione => 2 Water + Oxidized glutathione; catalysed by Glutathione peroxidase 1 (GPX1); EC 1.11.1.9; in Cytoplasm
12. Oxidized glutathione + NADPH <=> 2 Glutathione + NADP; catalysed by Glutathione reductase, mitochondrial (TXNRD2); EC 1.8.1.7; in Mitochondrion

## Linked pathways
Cysteine Metabolism (SMP0000013) via L-Cysteine; Taurine and Hypotaurine Metabolism (SMP0000021) via L-Cysteine; Glutamate Metabolism (SMP0000072) via L-Glutamic acid

## Proteins
Gamma-glutamylcyclotransferase (GGCT, Q32LE4); 5-oxoprolinase (OPLAH, Q75WB5); Glutathione synthetase (GSS, Q2TBS8); Thioredoxin reductase 2, mitochondrial (TXNRD2, Q9N2I8); Glutathione peroxidase 1 (GPX1, A6QPG3); Aminopeptidase N (ANPEP, Q3MHR1); Glutathione hydrolase 6 (GGT6, A7YWM1); Glutathione S-transferase omega 2 (GSTO2, E1BED9); Glutamate--cysteine ligase regulatory subunit (GCLM, Q2T9Y6); Glutamate-cysteine ligase catalytic subunit (GCLC, Q32S38); Caspase-3 (CASP3, Q08DY9)

## Metabolites
(5-L-Glutamyl)-L-amino acid; Adenosine diphosphate; Adenosine triphosphate; Bromomethane; Cysteinylglycine; Glutathione; Glycine; Hydrogen bromide; Hydrogen peroxide; L-Cysteine; L-Glutamic acid; L-amino acid; Methyl-S-Cysteinylglycine; Methyl-S-cystein; NADP; NADPH; Oxidized glutathione; Phosphoric acid; Pyroglutamic acid; S-(methyl)glutathione; Water; γ-Glutamylcysteine

## Summary
Glutathione (GSH) is an low-molecular-weight thiol and antioxidant in various species such as plants, mammals and microbes. Glutathione plays important roles in nutrient metabolism, gene expression, etc. and sufficient protein nutrition is important for maintenance of GSH homeostasis. Glutathione is synthesized from glutamate, cysteine, and glycine sequentially by gamma-glutamylcysteine synthetase and GSH synthetase. L-Glutamic acid and cysteine are synthesized to form gamma-glutamylcysteine by glutamate-cysteine ligase that is powered by ATP. Gamma-glutamylcysteine and glycine can be synthesized to form glutathione by enzyme glutathione synthetase that is powered by ATP, too. Glutathione exists oxidized (GSSG) states and in reduced (GSH) state. Oxidation of glutathione happens due to relatively high concentration of glutathione within cells.

## References
PMID 16305752, PMID 2976939, PMID 6714945, PMID 7873592, PMID 10447675, PMID 19393038, PMID 8985407, PMID 16573526, PMID 14993790

Pathway: Glutathione Metabolism (SMP0087167, PW088186)